Proline degradation in Weissella koreensis KACC 15510

Genome GCF_000219805.1 (Bacilli); 1 of 2 orthologous groups present.

- AdhE, Succinate-semialdehyde dehydrogenase (COG1012; EC 1.2.1.16): WKK_RS04315 (WP_006844884.1, 900 aa)
Not found in this genome: PutA (COG0506)
